Clusters of the STRING functional association network
Organism: Nematostella vectensis
Each line gives the genes, then the name.

v1g103120, v1g243846, v1g187740, v1g142809, v1g225411 -> Gelsolin repeat, and Sec13/Seh1 family
v1g78932, v1g79028, v1g200603, v1g240139, v1g90859, v1g94938, v1g163738, v1g234646, v1g229065, v1g229235, v1g105297, v1g167582, v1g114254, v1g210584, v1g210729, v1g170634, v1g119894, v1g237292, v1g122372, v1g237361, v1g230545, v1g173499, v1g217321, v1g134245, v1g219293, v1g175923, v1g146212, v1g248813, v1g152123 -> TRAPP complex, and Virion assembly
v1g200603, v1g90859, v1g94938, v1g163738, v1g234646, v1g229065, v1g229235, v1g105297, v1g167582, v1g210729, v1g170634, v1g119894, v1g237292, v1g122372, v1g237361, v1g173499, v1g134245, v1g219293, v1g175923, v1g146212, v1g248813, v1g152123 -> TRAPP complex, and Lebercilin-like
v1g200603, v1g90859, v1g94938, v1g163738, v1g234646, v1g105297, v1g210729, v1g237292, v1g122372, v1g237361, v1g173499, v1g134245, v1g219293, v1g175923, v1g146212, v1g248813, v1g152123 -> TRAPP complex
v1g90859, v1g94938, v1g163738, v1g234646, v1g105297, v1g237292, v1g122372, v1g173499, v1g219293, v1g175923, v1g146212, v1g152123 -> TRAPP complex
v1g90859, v1g94938, v1g234646, v1g237292, v1g152123 -> Sybindin-like family, and TRAPPIII protein complex
v1g78932, v1g79028, v1g240139, v1g114254, v1g210584, v1g230545, v1g217321 -> Virion assembly, and 14-3-3 protein binding
v1g238170, v1g198618, v1g234167, v1g33386, v1g164913, v1g235110, v1g131355, v1g223282, v1g223664, v1g149881, v1g153067, v1g224945, v1g154142, v1g225281 -> Mixed, incl. Endoplasmic reticulum vesicle transporter, and tRNA methylthiolation
v1g80485, v1g83451, v1g240027, v1g181511, v1g94583, v1g202774, v1g183227, v1g241626, v1g164539, v1g57994, v1g165401, v1g185304, v1g242901, v1g105478, v1g108962, v1g111564, v1g209672, v1g168652, v1g113517, v1g210276, v1g114149, v1g116334, v1g235418, v1g118038, v1g245317, v1g245363, v1g171134, v1g227259, v1g213241, v1g246185, v1g173814, v1g247122, v1g132347, v1g193946, v1g174745, v1g218142, v1g218147, v1g237567, v1g236106, v1g219968, v1g248457, v1g143383, v1g148511, v1g223515, v1g152665, v1g224935, v1g154632 -> SNARE complex, and Longin domain
v1g80485, v1g83451, v1g240027, v1g181511, v1g94583, v1g202774, v1g183227, v1g241626, v1g57994, v1g165401, v1g185304, v1g242901, v1g105478, v1g108962, v1g209672, v1g210276, v1g235418, v1g245317, v1g245363, v1g171134, v1g227259, v1g213241, v1g173814, v1g132347, v1g193946, v1g174745, v1g237567, v1g236106, v1g143383, v1g148511, v1g223515, v1g152665, v1g224935 -> SNAP receptor activity, and NSF attachment protein
v1g240027, v1g94583, v1g202774, v1g183227, v1g241626, v1g57994, v1g185304, v1g242901, v1g108962, v1g209672, v1g235418, v1g245317, v1g245363, v1g171134, v1g227259, v1g132347, v1g174745, v1g152665 -> SNARE interactions in vesicular transport, and NSF attachment protein
v1g94583, v1g202774, v1g241626, v1g57994, v1g185304, v1g242901, v1g235418, v1g245317, v1g245363, v1g171134, v1g132347, v1g174745, v1g152665 -> SNARE interactions in vesicular transport, and NSF attachment protein
v1g94583, v1g202774, v1g241626, v1g185304, v1g242901, v1g245317, v1g132347 -> SNARE interactions in vesicular transport
v1g234167, v1g33386, v1g164913, v1g131355, v1g153067, v1g154142 -> Endoplasmic reticulum vesicle transporter, and 60Kd inner membrane protein
v1g83451, v1g181511, v1g165401, v1g105478, v1g210276, v1g173814, v1g193946, v1g237567, v1g236106, v1g143383, v1g148511 -> Mixed, incl. Longin domain, and BET1, SNARE domain
v1g83451, v1g165401, v1g210276, v1g173814, v1g237567, v1g236106 -> Snare region anchored in the vesicle membrane C-terminus, and Longin domain
v1g111564, v1g168652, v1g113517, v1g114149, v1g116334, v1g118038, v1g247122, v1g218142, v1g218147, v1g154632 -> Mixed, incl. Retrograde vesicle-mediated transport, Golgi to endoplasmic reticulum, and Ribosomal protein S6 kinase II
v1g113517, v1g116334, v1g247122, v1g218147, v1g154632 -> RZZ complex, and Retrograde vesicle-mediated transport, Golgi to endoplasmic reticulum
v1g83212, v1g87088, v1g161387, v1g202127, v1g37059, v1g96039, v1g96019, v1g98402, v1g205323, v1g100869, v1g185644, v1g243055, v1g235187, v1g115608, v1g119484, v1g30158, v1g123181, v1g247599, v1g217973, v1g175156, v1g136515, v1g220028, v1g46481, v1g151659 -> Golgi transport complex, and EARP complex
v1g83212, v1g161387, v1g202127, v1g37059, v1g96039, v1g96019, v1g98402, v1g243055, v1g235187, v1g119484, v1g30158, v1g247599, v1g217973, v1g175156, v1g136515, v1g220028, v1g46481, v1g151659 -> Golgi transport complex, and Ric1-Rgp1 guanyl-nucleotide exchange factor complex
v1g83212, v1g161387, v1g202127, v1g98402, v1g243055, v1g119484, v1g247599, v1g217973, v1g175156, v1g220028, v1g46481, v1g151659 -> Golgi transport complex
v1g83212, v1g98402, v1g243055, v1g119484, v1g220028 -> Golgi transport complex
v1g87088, v1g205323, v1g100869, v1g115608, v1g123181 -> EARP complex
v1g80798, v1g241589, v1g107960, v1g189983, v1g224210 -> Establishment of protein localization to plasma membrane, and Golgi organization
v1g198618, v1g235110, v1g223282, v1g223664, v1g225281 -> GTPase HflX, and TRAM domain
v1g80158, v1g158216, v1g177723, v1g83918, v1g238931, v1g239067, v1g147958, v1g160457, v1g200891, v1g228848, v1g163393, v1g164354, v1g164553, v1g232494, v1g242282, v1g101792, v1g229445, v1g166681, v1g53664, v1g207343, v1g105778, v1g167351, v1g207949, v1g72442, v1g27328, v1g229767, v1g111641, v1g233044, v1g244614, v1g211566, v1g64522, v1g117826, v1g245354, v1g16994, v1g214007, v1g122745, v1g172228, v1g214767, v1g246570, v1g127054, v1g13055, v1g247047, v1g10193, v1g193205, v1g174073, v1g247537, v1g233657, v1g194646, v1g248297, v1g248381, v1g220668, v1g176098, v1g176370, v1g248661, v1g248703, v1g224671, v1g225654, v1g69635, v1g225958 -> Mixed, incl. Rab subfamily of small GTPases, and Exocyst
v1g177723, v1g83918, v1g239067, v1g160457, v1g228848, v1g232494, v1g229445, v1g53664, v1g207343, v1g105778, v1g27328, v1g229767, v1g233044, v1g244614, v1g211566, v1g16994, v1g122745, v1g214767, v1g246570, v1g127054, v1g13055, v1g10193, v1g193205, v1g174073, v1g247537, v1g248297, v1g248381, v1g220668, v1g248703, v1g225654, v1g69635, v1g225958 -> Exocyst, and Rab subfamily of small GTPases
v1g177723, v1g83918, v1g239067, v1g160457, v1g228848, v1g232494, v1g229445, v1g53664, v1g27328, v1g229767, v1g233044, v1g244614, v1g211566, v1g16994, v1g122745, v1g214767, v1g246570, v1g13055, v1g10193, v1g193205, v1g174073, v1g247537, v1g248297, v1g248703, v1g225654, v1g69635, v1g225958 -> Exocyst, and Rab subfamily of small GTPases
v1g177723, v1g83918, v1g239067, v1g160457, v1g228848, v1g53664, v1g27328, v1g229767, v1g233044, v1g244614, v1g122745, v1g214767, v1g246570, v1g13055, v1g10193, v1g193205, v1g174073, v1g247537, v1g248297, v1g248703, v1g225654, v1g225958 -> Exocyst, and Recycling endosome membrane
v1g83918, v1g239067, v1g228848, v1g27328, v1g229767, v1g233044, v1g244614, v1g122745, v1g246570, v1g13055, v1g10193, v1g193205, v1g174073, v1g247537, v1g248297, v1g248703, v1g225654 -> Exocyst, and Recycling endosome membrane
v1g83918, v1g239067, v1g228848, v1g27328, v1g122745, v1g246570, v1g13055, v1g10193, v1g247537, v1g248297, v1g248703, v1g225654 -> Exocyst
v1g83918, v1g239067, v1g228848, v1g10193, v1g247537 -> Exocyst
v1g27328, v1g122745, v1g246570, v1g13055, v1g248703 -> Exocyst
v1g80158, v1g158216, v1g238931, v1g147958, v1g163393, v1g164354, v1g164553, v1g242282, v1g101792, v1g166681, v1g167351, v1g207949, v1g72442, v1g111641, v1g64522, v1g245354, v1g214007, v1g172228, v1g233657, v1g194646, v1g176370, v1g248661 -> Rab subfamily of small GTPases, and GDP dissociation inhibitor
v1g80158, v1g158216, v1g238931, v1g147958, v1g163393, v1g164354, v1g164553, v1g101792, v1g167351, v1g72442, v1g64522, v1g245354, v1g214007, v1g172228, v1g194646, v1g176370, v1g248661 -> GDP dissociation inhibitor, and Rab subfamily of small GTPases
v1g80158, v1g158216, v1g147958, v1g163393, v1g164354, v1g64522, v1g245354, v1g214007, v1g172228, v1g194646, v1g176370 -> GDP dissociation inhibitor, and Rab subfamily of small GTPases
v1g158216, v1g163393, v1g164354, v1g64522, v1g194646, v1g176370 -> Mixed, incl. Rab GDI protein, and Phagosome maturation
v1g242282, v1g166681, v1g207949, v1g111641, v1g233657 -> Phagosome acidification, and Vesicle docking involved in exocytosis
v1g196107, v1g234494, v1g72142, v1g189731, v1g125561, v1g131020, v1g5879, v1g19795, v1g67805, v1g8293, v1g68421, v1g49613 -> RAB geranylgeranylation, and Actin
v1g234494, v1g125561, v1g19795, v1g8293, v1g49613 -> Mixed, incl. Actin, conserved site, and Signal recognition particle receptor beta subunit
